ABC transporters - Saccoglossus kowalevskii (acorn worm)
KEGG pathway sko02010
Organism: Saccoglossus kowalevskii (acorn worm) (Eukaryotes > Animals > other Deuterostomes > Hemichordates)
The steps and any description are KEGG's general ones. This genome's genes are matched to them by orthology.
Class: Environmental Information Processing > Membrane transport

[Genes]
- 102809967: ATP-binding cassette sub-family A member 1-like [K05641]
- 100375869: ATP-binding cassette sub-family A member 2-like [K05642]
- 102802118: ATP-binding cassette sub-family A member 2-like [K05642]
- 102805591: ATP-binding cassette sub-family A member 2-like [K05642]
- 100373083: ATP-binding cassette sub-family A member 3-like [K05643]
- 100378813: ATP-binding cassette sub-family A member 1-like [K05643]
- 102808640: ATP-binding cassette sub-family A member 5-like [K05648]
- 102802612: ATP-binding cassette sub-family B member 8, mitochondrial-like [K05655]
- ABCB9 (100367309): ATP-binding cassette, sub-family B (MDR/TAP), member 9 [K05656]
- 100368266: multidrug resistance protein 2-like [K05658; EC 7.6.2.2]
- 100368411: multidrug resistance protein 1-like [K05658; EC 7.6.2.2]
- 100375660: multidrug resistance protein 1-like [K05658; EC 7.6.2.2]
- 100379035: multidrug resistance protein 1A-like [K05658; EC 7.6.2.2]
- 100375398: ATP-binding cassette sub-family B member 6, mitochondrial-like [K05661]
- 100367778: ATP-binding cassette sub-family B member 7, mitochondrial-like [K05662]
- 100374047: ATP-binding cassette sub-family C member 8-like [K05665; EC 7.6.2.3]
- 100369112: multidrug resistance-associated protein 4-like [K05673]
- 100371624: multidrug resistance-associated protein 4-like [K05673]
- 100376824: multidrug resistance-associated protein 4-like [K05673]
- 100378585: multidrug resistance-associated protein 4-like [K05673]
- 100366532: multidrug resistance-associated protein 5-like [K05668]
- 100368478: multidrug resistance-associated protein 5-like [K05668]
- 100372550: multidrug resistance-associated protein 5-like [K05668]
- 100372901: multidrug resistance-associated protein 5-like [K05668]
- 100374198: multidrug resistance-associated protein 5-like [K05668]
- 100376035: multidrug resistance-associated protein 5-like [K05668]
- 100376405: multidrug resistance-associated protein 5-like [K05668]
- 102804902: ATP-binding cassette sub-family C member 8-like [K05032]
- 100366637: ATP-binding cassette sub-family C member 9-like [K05033]
- 100367003: ATP-binding cassette sub-family C member 9-like [K05033]
- 100370280: ATP-binding cassette sub-family C member 9-like [K05033]
- 100371382: ATP-binding cassette sub-family C member 9-like [K05033]
- 100371476: ATP-binding cassette sub-family C member 9-like [K05033]
- 100371631: ATP-binding cassette sub-family C member 9-like [K05033]
- 100371783: ATP-binding cassette sub-family C member 9-like [K05033]
- 100378300: ATP-binding cassette sub-family C member 9-like [K05033]
- 102802598: ATP-binding cassette sub-family C member 9-like [K05033]
- 102806148: ATP-binding cassette sub-family C member 9-like [K05033]
- 102808067: ATP-binding cassette sub-family C member 9-like [K05033]
- 102808359: ATP-binding cassette sub-family C member 9-like [K05033]
- 102808501: ATP-binding cassette sub-family C member 9-like [K05033]
- 102809139: ATP-binding cassette sub-family C member 8-like [K05033]
- 102809274: ATP-binding cassette sub-family C member 9-like [K05033]
- 100373129: ATP-binding cassette sub-family D member 2-like [K05676; EC 7.6.2.4]
- 100374507: ATP-binding cassette sub-family D member 3-like [K05677; EC 7.6.2.4]
- 100378685: ATP-binding cassette sub-family D member 4-like [K05678; EC 7.6.2.8]
- 100369762: ATP-binding cassette sub-family G member 1-like [K05679]
- 100377927: ABC transporter G family member 14-like [K05681]
- 102805057: ATP-binding cassette sub-family G member 2-like [K05681]
